LPS lipid A biosynthesis in Cedecea lapagei

Class: Bacterial outer membrane biogenesis. Proteins placed by automatic annotation (unreviewed entries).

Member: glucosamine-1-phosphate N-acetyltransferase (EC 2.3.1.157); UDP-N-acetylglucosamine diphosphorylase (EC 2.7.7.23). Genes: glmU (NCTC11466_04638, A0A3S4MJ50)
  alpha-D-glucosamine 1-phosphate + acetyl-CoA = N-acetyl-alpha-D-glucosamine 1-phosphate + CoA + H(+) [RHEA:13725]
  N-acetyl-alpha-D-glucosamine 1-phosphate + UTP + H(+) = UDP-N-acetyl-alpha-D-glucosamine + diphosphate [RHEA:13509]
